# Quorum sensing - Pantoea ananatis PA13
KEGG pathway paq02024
Organism: Pantoea ananatis PA13 (Prokaryotes > Bacteria > Enterobacteria > Pantoea)
The steps and any description are KEGG's general ones. This genome's genes are matched to them by orthology.
Class: Cellular Processes > Cellular community - prokaryotes

## Interactions and regulation (reference wiring, genes placed by orthology)
PAGR_g0079 [qseC] activates PAGR_g0080 [qseB], PAGR_g3002 [kdpE] and PAGR_g1146 [glrR] by phosphorylation.
PAGR_g0080 [qseB] induces expression of PAGR_g1862 [flhD] and PAGR_g1863 [flhC].
PAGR_g1144 [glrK] activates PAGR_g1146 [glrR] by phosphorylation.
PAGR_g1008 [luxS] is linked to R-THMF (relation type not given).
PAGR_g2152 [expI] is linked to PAGR_g2151 [expR] via N-(3-Oxohexanoyl)-L-homoserine lactone/N-(3-Oxooctanoyl)homoserine lactone.
PAGR_g2151 [expR] induces expression of PAGR_g2152 [expI] and PAGR_g2151 [expR].
PAGR_g2151 [expR] represses expression of PAGR_g2151 [expR] and PAGR_g1733 [rcsA].
PAGR_g2051 [rpfF] is linked to PAGR_g2052 [gmr] via cis-2-Dodecenoic acid.
PAGR_g2052 [gmr] acts indirectly on PAGR_g1422 [bapA].
PAGR_g0381 [crp] induces expression of PAGR_g4016 [zur].

## Genes
PAGR_g1008: S-ribosylhomocysteine lyase LuxS [K07173; EC 4.4.1.21]
PAGR_g0496: RNA chaperone Hfq [K03666]
PAGR_g2029: anthranilate synthase component I TrpE [K01657; EC 4.1.3.27]
PAGR_g2028: glutamine amidotransferase of anthranilate synthase [K01658; EC 4.1.3.27]
PAGR_g2730: autoinducer synthase [K13061; EC 2.3.1.184]
PAGR_g3444: rhamnosyltransferase I subunit
PAGR_g3445: rhamnosyltransferase I subunit
PAGR_g1545: rhamnosyltransferase WcnY [K12990; EC 2.4.1.-]
PAGR_g1018: phospho-2-dehydro-3-deoxyheptonate aldolase AroF [K01626; EC 2.5.1.54]
PAGR_g2400: phospho-2-dehydro-3-deoxyheptonate aldolase AroH [K01626; EC 2.5.1.54]
PAGR_g2960: phospho-2-dehydro-3-deoxyheptonate aldolase AroG [K01626; EC 2.5.1.54]
PAGR_g0079: two-component system sensor histidine kinase QseC [K07645; EC 2.7.13.3]
PAGR_g0080: transcriptional regulatory protein QseB [K07666]
PAGR_g1144: putative sensor-like histidine kinase YfhK [K07711; EC 2.7.13.3]
PAGR_g1146: two component transcriptional regulator YfhA [K07715]
PAGR_g1862: flagellar transcriptional activator FlhD [K02403]
PAGR_g1863: flagellar transcriptional activator FlhC [K02402]
PAGR_g3002: KDP operon transcriptional regulatory protein KdpE [K07667]
PAGR_g2731: cell division activating regulatory protein SdiA [K07782]
PAGR_g0255: family 1 extracellular solute-binding protein PotD [K02055]
PAGR_g1203: family 1 extracellular solute-binding protein [K02055]
PAGR_g1380: spermidine/putrescine-binding periplasmic protein 2 PotD-A [K02055]
PAGR_g2179: ABC transporter binding protein [K02055]
PAGR_g0256: spermidine/putrescine transport system permease protein PotC [K02053]
PAGR_g1204: sulfate transport system permease protein CysT [K02053]
PAGR_g1205: sulfate transport system permease protein CysW [K02053]
PAGR_g1378: spermidine/putrescine transport system permease protein PotC [K02053]
PAGR_g0257: ABC transporter permease subunit PotH [K02054]
PAGR_g1379: putrescine transport system permease protein PotH [K02054]
PAGR_g0258: sulfate/thiosulfate import ATP-binding protein CysA2 [K02052]
PAGR_g1206: ferric cations import ATP-binding protein FbpC [K02052]
PAGR_g1383: ferric cations import ATP-binding protein FbpC1 [K02052]
PAGR_g0314: leucine ABC transporter subunit substrate-binding protein LivK [K01999]
PAGR_g0315: high-affinity branched-chain amino acid transport system permease protein LivH [K01997]
PAGR_g0316: high-affinity branched-chain amino acid transport system permease protein LivM [K01998]
PAGR_g0317: high-affinity branched-chain amino acid transport system permease protein LivG [K01995]
PAGR_g0318: high-affinity branched-chain amino acid transport system permease protein LivF [K01996]
PAGR_g2152: AHL-synthase EanI [K22956; EC 2.3.1.184]
PAGR_g2151: AHL-dependent transcriptional regulator EanR [K19734]
PAGR_g1733: exopolysaccharide synthesis regulation protein RcsA [K07781]
PAGR_g2051: enoyl-CoA hydratase/isomerase PaaF [K13816]
PAGR_g2052: diguanylate cyclase/phosphodiesterase YciR [K14051; EC 3.1.4.52]
PAGR_g1422: large repetitive protein YeeJ [K20276]
PAGR_g1963: long-chain-fatty-acid--CoA ligase FadD [K01897; EC 6.2.1.3]
PAGR_g0381: cAMP-regulatory protein [K10914]
PAGR_g4016: inc uptake regulation protein Zur [K09823]
PAGR_g2043: GTP cyclohydrolase-2 RibA [K01497; EC 3.5.4.25]
PAGR_g3236: riboflavin biosynthesis protein ribD [K11752; EC 3.5.4.26, 1.1.1.193]
PAGR_p102: integral membrane protein [K09936]
PAGR_g2615: outer membrane protein OprM [K18139]
PAGR_g2713: efflux pump outer membrane protein OprM [K18139]
PAGR_g3696: outer membrane protein OprM [K18139]
PAGR_g2006: periplasmic oligopeptide-binding protein OppA [K15580]
PAGR_g2007: periplasmic oligopeptide-binding protein OppA [K15580]
PAGR_g2089: periplasmic murein peptide-binding protein MppA [K15580]
PAGR_g2008: oligopeptide transport system permease protein OppB [K15581]
PAGR_g2009: oligopeptide transport system permease protein OppC [K15582]
PAGR_g2010: oligopeptide transport ATP-binding protein OppD [K15583]
PAGR_g2011: oligopeptide transport ATP-binding protein OppF [K10823]
PAGR_g0276: putative ABC transporter periplasmic-binding protein YddS [K02035]
PAGR_g1057: dipeptide ABC transport periplasmic binding protein Dpp [K02035]
PAGR_g1616: family 5 extracellular solute-binding protein YliB [K02035]
PAGR_g3663: putative ABC transporter periplasmic-binding protein YddS [K02035]
PAGR_p249: nickel-binding periplasmic protein NikA [K02035]
PAGR_g0275: inner membrane ABC transporter permease protein YddR [K02033]
PAGR_g1056: inner membrane ABC transporter permease YddR [K02033]
PAGR_g1617: peptide ABC transporter permease protein YliC [K02033]
PAGR_p248: nickel transport system permease NikB [K02033]
PAGR_g0274: inner membrane ABC transporter permease protein YddQ [K02034]
PAGR_g1055: inner membrane ABC transporter permease YddQ [K02034]
PAGR_g1618: dipeptide transport system permease protein DppC [K02034]
PAGR_p247: dipeptide transport system permease DppC [K02034]
PAGR_g0273: oligopeptide ABC transporter YddP [K02031]
PAGR_g1054: dipeptide transport ATP-binding protein DppD [K02031]
PAGR_g1619: ABC transporter ATP-binding protein YliA [K02031]
PAGR_p246: putative ABC transporter ATP-binding protein YejF [K02031]
PAGR_g0272: oligopeptide ABC transporter YddO [K02032]
PAGR_g1053: oligopeptide transport ATP-binding protein OppF [K02032]
PAGR_g4183: preprotein translocase subunit YidC [K03217]
PAGR_g4068: preprotein translocase SecE subunit [K03073]
PAGR_g3724: preprotein translocase subunit SecG [K03075]
PAGR_g0431: Preprotein translocase subunit SecY [K03076]
PAGR_g3241: preprotein translocase subunit YajC [K03210]
PAGR_g3471: preprotein translocase subunit SecA [K03070; EC 7.4.2.8]
PAGR_g0309: cell division protein FtsY [K03110]
PAGR_g0154: protein-export protein SecB [K03071]
PAGR_g1011: signal recognition particle protein Ffh [K03106; EC 3.6.5.4]
